Pathway: Lysine biosynthesis - Microbacterium oryzae
KEGG pathway moj00300
Organism: Microbacterium oryzae (Prokaryotes > Bacteria > Actinomycetota > Microbacterium)
Genes are placed on KEGG's reference pathway by orthology. The organism may not use every step.
Class: Metabolism > Amino acid metabolism

Lysine biosynthesis, succinyl-DAP pathway, aspartate => lysine (module M00016, complete in this genome)
1. L-Aspartate => 4-Phospho-L-aspartate. ATP + L-Aspartate <=> ADP + 4-Phospho-L-aspartate (R00480, EC 2.7.2.4). Catalysed by aspartate kinase: D7D94_13970.
2. 4-Phospho-L-aspartate => L-Aspartate 4-semialdehyde. L-Aspartate 4-semialdehyde + Orthophosphate + NADP+ <=> 4-Phospho-L-aspartate + NADPH + H+ (R02291, EC 1.2.1.11). Catalysed by aspartate-semialdehyde dehydrogenase: D7D94_13975.
3. L-Aspartate 4-semialdehyde => (2S,4S)-4-Hydroxy-2,3,4,5-tetrahydrodipicolinate. L-Aspartate 4-semialdehyde + Pyruvate <=> (2S,4S)-4-Hydroxy-2,3,4,5-tetrahydrodipicolinate + H2O (R10147, EC 4.3.3.7). Catalysed by 4-hydroxy-tetrahydrodipicolinate synthase: dapA (D7D94_06275), D7D94_09705.
4. (2S,4S)-4-Hydroxy-2,3,4,5-tetrahydrodipicolinate => 2,3,4,5-Tetrahydrodipicolinate. 2,3,4,5-Tetrahydrodipicolinate + NAD+ + H2O <=> (2S,4S)-4-Hydroxy-2,3,4,5-tetrahydrodipicolinate + NADH + H+ (R04198, EC 1.17.1.8). Catalysed by 4-hydroxy-tetrahydrodipicolinate reductase: D7D94_06305. Alternatively: 2,3,4,5-Tetrahydrodipicolinate + NADP+ + H2O <=> (2S,4S)-4-Hydroxy-2,3,4,5-tetrahydrodipicolinate + NADPH + H+ (R04199, EC 1.17.1.8). Catalysed by 4-hydroxy-tetrahydrodipicolinate reductase: D7D94_06305.
5. 2,3,4,5-Tetrahydrodipicolinate => N-Succinyl-2-L-amino-6-oxoheptanedioate. Succinyl-CoA + 2,3,4,5-Tetrahydrodipicolinate + H2O <=> CoA + N-Succinyl-2-L-amino-6-oxoheptanedioate (R04365, EC 2.3.1.117). Catalysed by 2,3,4,5-tetrahydropyridine-2,6-dicarboxylate N-succinyltransferase: dapD (D7D94_01565).
6. N-Succinyl-2-L-amino-6-oxoheptanedioate <=> N-Succinyl-LL-2,6-diaminoheptanedioate. N-Succinyl-LL-2,6-diaminoheptanedioate + 2-Oxoglutarate <=> N-Succinyl-2-L-amino-6-oxoheptanedioate + L-Glutamate (R04475, EC 2.6.1.17). Catalysed by acetylornithine/N-succinyldiaminopimelate aminotransferase: D7D94_06065; N-succinyldiaminopimelate aminotransferase: D7D94_01880.
7. N-Succinyl-LL-2,6-diaminoheptanedioate => LL-2,6-Diaminoheptanedioate. N-Succinyl-LL-2,6-diaminoheptanedioate + H2O <=> Succinate + LL-2,6-Diaminoheptanedioate (R02734, EC 3.5.1.18). Catalysed by succinyl-diaminopimelate desuccinylase: D7D94_01570.
8. LL-2,6-Diaminoheptanedioate <=> meso-2,6-Diaminoheptanedioate (R02735, EC 5.1.1.7). Catalysed by diaminopimelate epimerase: D7D94_06220.
9. meso-2,6-Diaminoheptanedioate => L-Lysine. meso-2,6-Diaminoheptanedioate <=> L-Lysine + CO2 (R00451, EC 4.1.1.20). Catalysed by diaminopimelate decarboxylase: lysA (D7D94_06680).

Further reactions
* meso-2,6-Diaminoheptanedioate => UDP-N-acetylmuramoyl-L-alanyl-gamma-D-glutamyl-meso-2,6-diaminopimelate. ATP + UDP-N-acetylmuramoyl-L-alanyl-D-glutamate + meso-2,6-Diaminoheptanedioate <=> ADP + Orthophosphate + UDP-N-acetylmuramoyl-L-alanyl-gamma-D-glutamyl-meso-2,6-diaminopimelate (R02788, EC 6.3.2.13). Catalysed by UDP-N-acetylmuramoyl-L-alanyl-D-glutamate--2,6-diaminopimelate ligase: D7D94_06525.
* UDP-N-acetylmuramoyl-L-alanyl-gamma-D-glutamyl-meso-2,6-diaminopimelate => UDP-N-acetylmuramoyl-L-alanyl-D-glutamyl-6-carboxy-L-lysyl-D-alanyl-D-alanine. ATP + UDP-N-acetylmuramoyl-L-alanyl-gamma-D-glutamyl-meso-2,6-diaminopimelate + D-Alanyl-D-alanine <=> ADP + Orthophosphate + UDP-N-acetylmuramoyl-L-alanyl-D-glutamyl-6-carboxy-L-lysyl-D-alanyl-D-alanine (R04617, EC 6.3.2.10). Catalysed by UDP-N-acetylmuramoyl-tripeptide--D-alanyl-D-alanine ligase: D7D94_05575.
* L-Homoserine <=> L-Aspartate 4-semialdehyde. L-Homoserine + NAD+ <=> L-Aspartate 4-semialdehyde + NADH + H+ (R01773, EC 1.1.1.3). Catalysed by homoserine dehydrogenase: D7D94_06675.
* L-Homoserine <=> L-Aspartate 4-semialdehyde. L-Homoserine + NADP+ <=> L-Aspartate 4-semialdehyde + NADPH + H+ (R01775, EC 1.1.1.3). Catalysed by homoserine dehydrogenase: D7D94_06675.

Modules complete in this genome
* Lysine biosynthesis, succinyl-DAP pathway, aspartate => lysine (M00016)
